PpGpp biosynthesis in Methylophaga thiooxydans DMS010

Class: Purine metabolism. Proteins placed by automatic annotation (unreviewed entries).

Sub-pathway: ppGpp from GDP
Step 1 of 1: guanosine-3',5'-bis(diphosphate) 3'-diphosphatase (EC 3.1.7.2). Genes: MDMS009_2163 (C0N6P7)
  guanosine 3',5'-bis(diphosphate) + H2O = GDP + diphosphate + H(+) [RHEA:14253]
